Organism: Erwinia amylovora ATCC 49946, genome GCF_000027205.1 (Gammaproteobacteria); 9 of 10 orthologous groups of one pathway present.

- PyrB, Asparta (COG0540; Hte carbamoyltransferase, catalytic subunit): EAM_RS14965 (WP_004155150.1, 311 aa)
- PyrC, Dihydroorotase (COG0418; EC 3.5.2.3): EAM_RS06960 (WP_004157056.1, 350 aa)
  (S)-dihydroorotate + H2O = N-carbamoyl-L-aspartate + H(+)
- PyrD, Dihydroorotate dehydrogenase (COG0167; EC 1.3.5.2): EAM_RS06650 (WP_004156966.1, 336 aa), EAM_RS14595 (WP_004155239.1, 294 aa)
  (S)-dihydroorotate + a quinone = orotate + a quinol
- PyrE, Orotate phosphoribosyltransferase (COG0461; EC 2.4.2.10): EAM_RS00365 (WP_004154792.1, 213 aa)
  orotidine 5'-phosphate + diphosphate = orotate + 5-phospho-alpha-D-ribose 1-diphosphate
- PyrF, Orotidine-5'-phosphate decarboxylase (COG0284; EC 4.1.1.23): EAM_RS08970 (WP_004157729.1, 238 aa)
  orotidine 5'-phosphate + H(+) = UMP + CO2
- Adk, Adenylate kinase (COG0563; EC 2.7.4.3): EAM_RS05055 (WP_004156392.1, 214 aa)
  AMP + ATP = 2 ADP
- PyrH, Uridylate kinase (COG0528; EC 2.7.4.22): EAM_RS04000 (WP_004159470.1, 241 aa)
  UMP + ATP = UDP + ADP
- Ndk, Nucleoside diphosphate kinase (COG0105; EC 2.7.4.6): EAM_RS12080 (WP_004159115.1, 143 aa)
  (1) a ribonucleoside 5'-diphosphate + ATP = a ribonucleoside 5'-triphosphate + ADP. (2) a 2'-deoxyribonucleoside 5'-diphosphate + ATP = a 2'-deoxyribonucleoside 5'-triphosphate + ADP
- PyrG, CTP synthase (UTP-ammonia lyase) (COG0504; EC 6.3.4.2): EAM_RS13245 (WP_004155766.1, 545 aa)
  UTP + L-glutamine + ATP + H2O = CTP + L-glutamate + ADP + phosphate + 2 H(+)
Not found in this genome: AllB (COG0044)

Pathway or system: Pyrimidine biosynthesis.
